Organism: Homo sapiens
Evidence: text mining, prediction, high-throughput screens or automatic expansion of pathway diagrams; not curated as such by hand

Text-mined or predicted regulation:
Transcription factors without a cited paper, each regulates transcription of [this gene product]: CEBPA, FOS, FOXA1, HNF4A, MITF, STAT1, TFAP2C, ZNF263 [PAZAR, DoRothEA confidence D]; CEBPD, E2F1, E2F4, E2F7, ETV1, HBP1, KLF5, MAF, NFYA, RFX5, SMAD1, TFDP1, ZHX1 [ReMap, DoRothEA confidence D]; CTCF [ENCODE-proximal, HOCOMOCO, JASPAR, PAZAR, DoRothEA confidence C]; CTCFL [HOCOMOCO, ReMap, DoRothEA confidence C]; E2F6 [ENCODE-proximal, ReMap, DoRothEA confidence D]; EGR1 [PAZAR, ReMap, DoRothEA confidence B]; TCF4 [ENCODE-proximal]

Target: INKA2
Identifier: Q9NTI7
Protein name: PAK4-inhibitor INKA2